One subsystem of EMBL GEMs Thermobifida fusca YX, a genome-scale metabolic model of Thermobifida fusca YX: 5 reactions and 4 genes.
The model file names no subsystems; reactions are grouped by the subsystem or pathway that their identifiers have in BiGG, VMH, KEGG or MetaCyc, so a group may be only a fragment of its pathway.

1. Murein polymerizing transglycosylase
   2 Undecaprenyl-diphospho-N-acetylmuramoyl-(N-acetylglucosamine)-L-ala-D-glu-meso-2,6-diaminopimeloyl-D-ala-D-ala [cytosol] => 2 H+ [cytosol] + 2 Undecaprenyl diphosphate [cytosol] + Two linked disacharide pentapeptide murein units (uncrosslinked, middle of chain) [periplasm]
   Genes: TFU_RS02845 [WP_011291017_1] or TFU_RS05515 [WP_011291551_1]

2. Murein crosslinking transpeptidase 1A:(A2pm->D-ala) (periplasm)
   Two linked disacharide pentapeptide murein units (uncrosslinked, middle of chain) => D-Alanine + Two disacharide linked murein units, pentapeptide crosslinked tetrapeptide (A2pm->D-ala) (middle of chain)  (periplasm)
   Genes: TFU_RS15255 [WP_011293481_1]

3. Murein D,D-carboxypeptidase (murein5px4p) (periplasm), EC 3.4.16.4
   H2O + Two disacharide linked murein units, pentapeptide crosslinked tetrapeptide (A2pm->D-ala) (middle of chain) => D-Alanine + Two disacharide linked murein units, tetrapeptide corsslinked tetrapeptide (A2pm->D-ala) (middle of chain)  (periplasm)
   Genes: dacB [WP_011293326_1]

4. Murein D,D-carboxypeptidase (murein5p5p) (periplasm), EC 3.4.16.4
   H2O + Two linked disacharide pentapeptide murein units (uncrosslinked, middle of chain) => D-Alanine + Two linked disacharide pentapeptide and tetrapeptide murein units (uncrosslinked, middle of chain)  (periplasm)
   Genes: dacB [WP_011293326_1]

5. Murein D,D-carboxypeptidase (murein5p4p) (periplasm), EC 3.4.16.4
   H2O + Two linked disacharide pentapeptide and tetrapeptide murein units (uncrosslinked, middle of chain) => D-Alanine + Two linked disacharide tetrapeptide murein units (uncrosslinked, middle of chain)  (periplasm)
   Genes: dacB [WP_011293326_1]

Genes: TFU_RS15255, dacB, TFU_RS02845, TFU_RS05515

Subsystem: Murein Biosynthesis